# Nitrogen metabolism - Hymenobacter volaticus
KEGG pathway hvl00910
Organism: Hymenobacter volaticus (Prokaryotes > Bacteria > Bacteroidota > Hymenobacter)
Derived from the reference map by orthology, which does not show that the pathway is active here.
Class: Metabolism > Energy metabolism

Assimilatory nitrate reduction, nitrate => ammonia (module M00531, partly present)
1) Nitrate => Nitrite. Nitrite + H2O + 2 Oxidized ferredoxin <=> Nitrate + 2 Reduced ferredoxin (R00791, EC 1.7.7.2). Catalysed by ferredoxin-nitrate reductase: MUN86_23550.
2) Nitrite => Ammonia. Ammonia + 3 NAD+ + 2 H2O <=> Nitrite + 3 NADH + 3 H+ (R00787, EC 1.7.1.15, 1.7.1.4). Catalysed by nitrite reductase (NADH) small subunit: nirD (MUN86_23540); nitrite reductase [NAD(P)H] large subunit: MUN86_09760. Alternatively: Ammonia + 3 NADP+ + 2 H2O <=> Nitrite + 3 NADPH + 3 H+ (R00789, EC 1.7.1.4). Catalysed by nitrite reductase [NAD(P)H] large subunit: MUN86_09760.

Further reactions
- Ammonia => L-Glutamine. ATP + L-Glutamate + Ammonia <=> ADP + Orthophosphate + L-Glutamine (R00253, EC 6.3.1.2). Catalysed by glutamine synthetase: MUN86_12580.
- L-Glutamate <=> Ammonia. L-Glutamate + NADP+ + H2O <=> 2-Oxoglutarate + Ammonia + NADPH + H+ (R00248, EC 1.4.1.13). Catalysed by glutamate synthase (NADPH) small chain: MUN86_09315.
- L-Glutamine => L-Glutamate. 2 L-Glutamate + NADP+ <=> L-Glutamine + 2-Oxoglutarate + NADPH + H+ (R00114, EC 1.4.1.13). Catalysed by glutamate synthase (NADPH) small chain: MUN86_09315.
- CO2 => HCO3-. HCO3- + H+ <=> CO2 + H2O (R10092, EC 4.2.1.1). Catalysed by carbonic anhydrase: MUN86_06590, MUN86_07115, MUN86_29070.
- 2-Nitropropane => Nitrite. Ethylnitronate + Oxygen + Reduced FMN <=> Acetaldehyde + Nitrite + FMN + H2O (R00025, EC 1.13.12.16). Catalysed by nitronate monooxygenase: MUN86_28870.
- Nitrile => Ammonia. Nitrile + 2 H2O <=> Carboxylate + Ammonia (R00540, EC 3.5.5.1). Catalysed by nitrilase: MUN86_22740.

Other genes on the map
- MUN86_23545: MFS transporter [K02575]
